Lipoprotein biosynthesis (signal peptide cleavage) in Candidatus Accumulibacter cognatus

Class: Protein modification. Proteins placed by automatic annotation (unreviewed entries).

Other members. Genes: lspA_2 (AW06_001064, A0A080MB79)
